7-cyano-7-deazaguanine biosynthesis in Aeromonas simiae

Class: Purine metabolism. Proteins placed by automatic annotation (unreviewed entries).

Member: 6-carboxytetrahydropterin synthase (EC 4.1.2.50). Genes: FE240_09450 (A0A5J6WXG5)
  7,8-dihydroneopterin 3'-triphosphate + H2O = 6-carboxy-5,6,7,8-tetrahydropterin + triphosphate + acetaldehyde + 2 H(+) [RHEA:27966]
Member: 7-carboxy-7-deazaguanine synthase (EC 4.3.99.3). Genes: queE (FE240_10570, A0A5J6WVB6)
  6-carboxy-5,6,7,8-tetrahydropterin + H(+) = 7-carboxy-7-carbaguanine + NH4(+) [RHEA:27974]
Member: 7-cyano-7-deazaguanine synthase (EC 6.3.4.20). Genes: queC (FE240_10575, A0A5J6WWK0)
  7-carboxy-7-carbaguanine + NH4(+) + 2 ATP = 7-cyano-7-carbaguanine + 2 AMP + 2 diphosphate + 2 H(+) [RHEA:27982]
